L-tryptophan biosynthesis in Flavobacterium subsaxonicum WB 4.1-42 = DSM 21790

Class: Amino-acid biosynthesis. Proteins placed by automatic annotation (unreviewed entries).

Sub-pathway: L-tryptophan from chorismate
Step 4 of 5: indole-3-glycerol-phosphate synthase (EC 4.1.1.48). Genes: Q766_16460 (A0A0A2MJH6)
  1-(2-carboxyphenylamino)-1-deoxy-D-ribulose 5-phosphate + H(+) = (1S,2R)-1-C-(indol-3-yl)glycerol 3-phosphate + CO2 + H2O [RHEA:23476]
Step 5 of 5: tryptophan synthase (EC 4.2.1.20). Genes: trpA (Q766_16450, A0A0A2MG17)
  (1S,2R)-1-C-(indol-3-yl)glycerol 3-phosphate + L-serine = D-glyceraldehyde 3-phosphate + L-tryptophan + H2O [RHEA:10532]
